Arginine biosynthesis - Chthonomonas calidirosea
KEGG pathway ccz00220
Organism: Chthonomonas calidirosea (Prokaryotes > Bacteria > Armatimonadota > Chthonomonas)
Genes are placed on KEGG's reference pathway by orthology. The organism may not use every step.
Class: Metabolism > Amino acid metabolism

## Ornithine-ammonia cycle (module M00978, complete in this genome)
1. Ammonia => L-Glutamine. ATP + L-Glutamate + Ammonia <=> ADP + Orthophosphate + L-Glutamine (R00253, EC 6.3.1.2). Catalysed by glutamine synthetase: CCALI_01633.
2. L-Glutamine => Carbamoyl phosphate. 2 ATP + L-Glutamine + HCO3- + H2O <=> 2 ADP + Orthophosphate + L-Glutamate + Carbamoyl phosphate (R00575, EC 6.3.5.5). Catalysed by carbamoyl-phosphate synthase large subunit: CCALI_00107, CCALI_00110; carbamoyl-phosphate synthase small subunit: CCALI_00114.
3. Carbamoyl phosphate => L-Citrulline. Carbamoyl phosphate + L-Ornithine <=> Orthophosphate + L-Citrulline (R01398, EC 2.1.3.3). Catalysed by ornithine carbamoyltransferase: CCALI_02164.
4. L-Citrulline => N-(L-Arginino)succinate. ATP + L-Citrulline + L-Aspartate <=> AMP + Diphosphate + N-(L-Arginino)succinate (R01954, EC 6.3.4.5). Catalysed by argininosuccinate synthase: CCALI_02165.
5. N-(L-Arginino)succinate => L-Arginine. N-(L-Arginino)succinate <=> Fumarate + L-Arginine (R01086, EC 4.3.2.1). Catalysed by argininosuccinate lyase: CCALI_02166.
6. L-Arginine => CO2 + Ammonia. L-Arginine + 2 H2O <=> L-Ornithine + CO2 + 2 Ammonia (R13308, EC 3.5.3.27). Catalysed by arginine dihydrolase: CCALI_00210.

## Ornithine biosynthesis, glutamate => ornithine (module M00028, complete in this genome)
1. L-Glutamate => N-Acetyl-L-glutamate. Acetyl-CoA + L-Glutamate <=> CoA + N-Acetyl-L-glutamate (R00259, EC 2.3.1.1). Catalysed by glutamate N-acetyltransferase / amino-acid N-acetyltransferase: CCALI_02161.
2. N-Acetyl-L-glutamate => N-Acetyl-L-glutamate 5-phosphate. ATP + N-Acetyl-L-glutamate <=> ADP + N-Acetyl-L-glutamate 5-phosphate (R02649, EC 2.7.2.8). Catalysed by acetylglutamate kinase: CCALI_02162.
3. N-Acetyl-L-glutamate 5-phosphate => N-Acetyl-L-glutamate 5-semialdehyde. N-Acetyl-L-glutamate 5-semialdehyde + Orthophosphate + NADP+ <=> N-Acetyl-L-glutamate 5-phosphate + NADPH + H+ (R03443, EC 1.2.1.38). Catalysed by N-acetyl-gamma-glutamyl-phosphate reductase: CCALI_02160.
4. N-Acetyl-L-glutamate 5-semialdehyde => N-Acetylornithine. N-Acetylornithine + 2-Oxoglutarate <=> N-Acetyl-L-glutamate 5-semialdehyde + L-Glutamate (R02283, EC 2.6.1.11). Catalysed by acetylornithine/N-succinyldiaminopimelate aminotransferase: CCALI_02163.
5. N-Acetylornithine <=> L-Ornithine. N-Acetylornithine + L-Glutamate <=> L-Ornithine + N-Acetyl-L-glutamate (R02282, EC 2.3.1.35). Catalysed by glutamate N-acetyltransferase / amino-acid N-acetyltransferase: CCALI_02161.

## Further reactions
L-Glutamate <=> Ammonia. L-Glutamate + NAD+ + H2O <=> 2-Oxoglutarate + Ammonia + NADH + H+ (R00243, EC 1.4.1.3). Catalysed by glutamate dehydrogenase (NAD(P)+): CCALI_00041.
L-Glutamate <=> Ammonia. L-Glutamate + NADP+ + H2O <=> 2-Oxoglutarate + Ammonia + NADPH + H+ (R00248, EC 1.4.1.3). Catalysed by glutamate dehydrogenase (NAD(P)+): CCALI_00041.
L-Glutamine => Ammonia. L-Glutamine + H2O <=> L-Glutamate + Ammonia (R00256, EC 3.5.1.2, 6.3.5.5). Catalysed by carbamoyl-phosphate synthase large subunit: CCALI_00107, CCALI_00110; carbamoyl-phosphate synthase small subunit: CCALI_00114; phosphoribosylformylglycinamidine synthase subunit PurQ / glutaminase: CCALI_00786.
2-Oxoglutarate => L-Glutamate. L-Aspartate + 2-Oxoglutarate <=> Oxaloacetate + L-Glutamate (R00355, EC 2.6.1.1). Catalysed by aspartate aminotransferase: CCALI_00816.

## Modules complete in this genome
Ornithine biosynthesis, glutamate => ornithine (M00028)
Arginine biosynthesis, ornithine => arginine (M00844)
Ornithine-ammonia cycle (M00978)
